One subsystem of Gut microbiome atlas model msp_0476, a genome-scale metabolic model of Muribaculaceae bacterium sp5 (metagenomic species pangenome msp_0476): 14 reactions.
The model file names no subsystems; reactions are grouped by the subsystem or pathway that their identifiers have in BiGG, VMH, KEGG or MetaCyc, so a group may be only a fragment of its pathway.

1. ATP:oxaloacetate carboxy-lyase (transphosphorylating), EC 4.1.1.49
   ATP + Oxaloacetate + H+ -> ADP + CO2 + Phosphoenolpyruvate  (cytosol)

2. 2-Phospho-D-glycerate hydro-lyase, EC 4.2.1.11
   2-Phospho-D-glycerate <-> H2O + Phosphoenolpyruvate  (cytosol)

3. Ethanol:NAD+ oxidoreductase, EC 1.1.1.1, 1.1.1.71
   NAD + Ethanol <-> NADH + H+ + Acetaldehyde  (cytosol)

4. Acetaldehyde:NAD+ oxidoreductase, EC 1.2.1.3, 1.2.1.5
   H2O + NAD + Acetaldehyde -> NADH + Acetate + 2 H+  (cytosol)

5. alpha-D-Glucose 1-phosphate 1,6-phosphomutase, EC 5.4.2.2, 5.4.2.5
   Glucose-1-phosphate <-> D-glucose-6-phosphate  (cytosol)

6. alpha-D-Glucose 6-phosphate ketol-isomerase, EC 5.1.3.15, 5.3.1.9
   D-glucose-6-phosphate <-> beta-D-Glucose 6-phosphate  (cytosol)

7. beta-D-Glucose 6-phosphate ketol-isomerase, EC 5.3.1.9
   beta-D-Glucose 6-phosphate <-> D-fructose-6-phosphate  (cytosol)

8. D-Glyceraldehyde-3-phosphate ketol-isomerase, EC 5.3.1.1
   Glyceraldehyde3-phosphate <-> Glycerone-phosphate  (cytosol)

9. D-Glyceraldehyde-3-phosphate:NAD+ oxidoreductase(phosphorylating), EC 1.2.1.12, 1.2.1.13, 1.2.1.59
   NAD + Phosphate + Glyceraldehyde3-phosphate <-> NADH + 1,3-Bisphospho-D-glycerate  (cytosol)

10. ATP:3-phospho-D-glycerate 1-phosphotransferase, EC 2.7.2.3
   ADP + 1,3-Bisphospho-D-glycerate -> ATP + H+ + 3-Phosphoglycerate  (cytosol)

11. 2-Phospho-D-glycerate 2,3-phosphomutase, EC 5.4.2.1, 5.4.2.4
   2-Phospho-D-glycerate <-> 3-Phosphoglycerate  (cytosol)

12. alpha-D-Glucose 1-epimerase, EC 5.1.3.3
   D-Glucose <-> beta-D-Glucose  (cytosol)

13. ATP:D-glucose 6-phosphotransferase, EC 2.7.1.1, 2.7.1.2
   ATP + beta-D-Glucose -> ADP + beta-D-Glucose 6-phosphate  (cytosol)

14. pyruvate:ferredoxin 2-oxidoreductase (CoA-acetylating), EC 1.2.7.1
   CoA + Pyruvate + 2 Oxidizedferredoxin -> CO2 + Acetyl-CoA + 2 H+ + 2 Reducedferredoxin  (cytosol)

Subsystem: Glycolysis / Gluconeogenesis